Amino Acid Metabolism in Microbulbifer yueqingensis CGMCC 1 10658
Subsystem of EMBL GEMs Microbulbifer yueqingensis CGMCC 1 10658, a genome-scale metabolic model of Microbulbifer yueqingensis CGMCC 1 10658. It holds 5 reactions and 6 genes.
The model file names no subsystems; reactions are grouped by the subsystem or pathway that their identifiers have in BiGG, VMH, KEGG or MetaCyc, so a group may be only a fragment of its pathway.

1. L-alanine dehydrogenase, EC 1.4.1.1
   L-Alanine + H2O + NAD+ -> H+ + NADH + Ammonium + Pyruvate  (cytosol)
   Genes: WP_091516055.1

2. Carboxyspermidine dehydrogenase, EC 1.5.1.43
   L-Aspartate 4-semialdehyde + H+ + NADPH + Putrescine -> H2O + NADP+ + Carboxyspermidine  (cytosol)
   Genes: WP_091514964.1

3. Carboxynorspermidine decarboxylase, EC 4.1.1.96
   H+ + Carboxyspermidine -> CO2 + Spermidine  (cytosol)
   Genes: WP_091514968.1

4. Ornithine transacetylase, EC 2.3.1.35
   N2-Acetyl-L-ornithine + L-Glutamate <-> N-Acetyl-L-glutamate + Ornithine  (cytosol)
   Genes: WP_091507660.1 or WP_091510611.1

5. Phosphoserine:homoserine phosphotransferase
   L-Homoserine + O-Phospho-L-serine -> O-Phospho-L-homoserine + L-Serine  (cytosol)
   Genes: WP_091515348.1